Peptide metabolism in Butyricicoccus pullicaecorum 1 2
Subsystem of AGORA2 Butyricicoccus pullicaecorum 1 2, a genome-scale metabolic model of Butyricicoccus pullicaecorum 1 2, version 2.01. It holds 18 reactions and 5 genes.

reaction | equation | compartment | EC | gene rule | PMID
ALAASP1c: Hydrolysis of L-alanyl-L-aspartate | L-alanyl-L-aspartate + Water <-> L-alanine + L-aspartate | cytosol | 3.4.11.23 | (g.31101.CDS.2240 or g.31101.CDS.2610) or g.31101.CDS.1335 or (g.31101.CDS.2635 or g.31101.CDS.2082) | -
ALAGLN1c: Hydrolysis of L-alanyl-L-glutamine | L-alanyl-L-glutamine + Water <-> L-alanine + L-glutamine | cytosol | 3.4.11.23 | (g.31101.CDS.2240 or g.31101.CDS.2610) or g.31101.CDS.1335 or (g.31101.CDS.2635 or g.31101.CDS.2082) | -
ALAGLU1c: Hydrolysis of L-alanyl-L-glutamate | L-alanyl-L-glutamate + Water <-> L-alanine + L-glutamate | cytosol | 3.4.11.23 | (g.31101.CDS.2240 or g.31101.CDS.2610) or g.31101.CDS.1335 or (g.31101.CDS.2635 or g.31101.CDS.2082) | -
ALAGLY1c: Hydrolysis of L-alanylglycine | L-alanylglycine + Water <-> L-alanine + Glycine | cytosol | 3.4.11.23 | (g.31101.CDS.2240 or g.31101.CDS.2610) or g.31101.CDS.1335 or (g.31101.CDS.2635 or g.31101.CDS.2082) | -
ALAHIS1c: Hydrolysis of L-alanyl-L-histidine | L-alanyl-L-histidine + Water <-> L-alanine + L-histidine | cytosol | 3.4.11.23 | (g.31101.CDS.2240 or g.31101.CDS.2610) or g.31101.CDS.1335 or (g.31101.CDS.2082 or g.31101.CDS.2635) | -
ALALEU1c: Hydrolysis of L-alanyl-L-leucine | L-alanyl-L-leucine + Water <-> L-alanine + L-leucine | cytosol | 3.4.11.23 | (g.31101.CDS.2240 or g.31101.CDS.2610) or g.31101.CDS.1335 or (g.31101.CDS.2635 or g.31101.CDS.2082) | -
ALATHR1c: Hydrolysis of L-alanyl-L-threonine | L-alanyl-L-threonine + Water <-> L-alanine + L-threonine | cytosol | 3.4.11.23 | (g.31101.CDS.2610 or g.31101.CDS.2240) or g.31101.CDS.1335 or (g.31101.CDS.2635 or g.31101.CDS.2082) | -
METALA1c: Hydrolysis of L-methionyl-L-alanine | Water + L-methionyl-L-alanine <-> L-alanine + L-methionine | cytosol | 3.4.11.23 | (g.31101.CDS.2610 or g.31101.CDS.2240) or g.31101.CDS.1335 or (g.31101.CDS.2082 or g.31101.CDS.2635) | -
GLYMET1c: Hydrolysis of Glycyl-L-methionine | Glycyl-L-methionine + Water <-> Glycine + L-methionine | cytosol | 3.4.11.23 | (g.31101.CDS.2610 or g.31101.CDS.2240) or g.31101.CDS.1335 or (g.31101.CDS.2082 or g.31101.CDS.2635) | -
GLYASN1c: Hydrolysis of Glycyl-L-asparagine | Glycyl-L-asparagine + Water <-> L-asparagine + Glycine | cytosol | 3.4.11.23 | (g.31101.CDS.2610 or g.31101.CDS.2240) or g.31101.CDS.1335 or (g.31101.CDS.2082 or g.31101.CDS.2635) | -
GLYASP1c: Hydrolysis of Glycyl-L-aspartate | Glycyl-L-aspartate + Water <-> L-aspartate + Glycine | cytosol | 3.4.11.23 | (g.31101.CDS.2610 or g.31101.CDS.2240) or g.31101.CDS.1335 or (g.31101.CDS.2082 or g.31101.CDS.2635) | -
GLYGLN1c: Hydrolysis of Glycyl-L-glutamine | Glycyl-L-glutamine + Water <-> L-glutamine + Glycine | cytosol | 3.4.11.23 | (g.31101.CDS.2240 or g.31101.CDS.2610) or g.31101.CDS.1335 or (g.31101.CDS.2635 or g.31101.CDS.2082) | -
GLYGLU1c: Hydrolysis of Glycyl-L-glutamate | Glycyl-L-glutamate + Water <-> L-glutamate + Glycine | cytosol | 3.4.11.23 | (g.31101.CDS.2610 or g.31101.CDS.2240) or g.31101.CDS.1335 or (g.31101.CDS.2082 or g.31101.CDS.2635) | -
GLYLEUHYDROc: Hydrolysis of Glycylleucine | Glycylleucine + Water <-> Glycine + L-leucine | cytosol | 3.4.11.2 | (g.31101.CDS.2240 or g.31101.CDS.2610) or g.31101.CDS.1335 or (g.31101.CDS.2082 or g.31101.CDS.2635) | -
GLYPHEHYc: Hydrolysis of Glycylphenylalanine | Glycylphenylalanine + Water <-> Glycine + L-phenylalanine | cytosol | 3.4.11.2 | (g.31101.CDS.2240 or g.31101.CDS.2610) or g.31101.CDS.1335 or (g.31101.CDS.2635 or g.31101.CDS.2082) | -
GLYPROPRO1c: Hydrolysis of Prolylglycine | Glycylproline + Water <-> Glycine + L-proline | cytosol | 3.4.13.18 | (g.31101.CDS.2240 or g.31101.CDS.2610) or g.31101.CDS.1335 or (g.31101.CDS.2082 or g.31101.CDS.2635) | -
GLYTYR1c: Hydrolysis of Glycyl-L-tyrosine | Glycyl-L-tyrosine + Water <-> Glycine + L-tyrosine | cytosol | 3.4.11.23 | (g.31101.CDS.2240 or g.31101.CDS.2610) or g.31101.CDS.1335 or (g.31101.CDS.2082 or g.31101.CDS.2635) | -
AMPTASEGC: Gly-Cys aminopeptidase | Gly-Cys + Water -> L-cysteine + Glycine | cytosol | - | (g.31101.CDS.2240 or g.31101.CDS.2610) or g.31101.CDS.1335 or (g.31101.CDS.2082 or g.31101.CDS.2635) | -

Genes: g.31101.CDS.2240, g.31101.CDS.2610, g.31101.CDS.1335, g.31101.CDS.2635, g.31101.CDS.2082